L-arginine degradation via ADI pathway in Rhizobium grahamii

Class: Amino-acid degradation. Proteins placed by automatic annotation (unreviewed entries).

Sub-pathway: carbamoyl phosphate from L-arginine
Step 1 of 2: arginine deiminase (EC 3.5.3.6). Genes: arcA (FZ934_02185, A0A5Q0C0E8)
  L-arginine + H2O = L-citrulline + NH4(+) [RHEA:19597]
